A KEGG organism pathway
Organism: Gluconobacter albidus (Prokaryotes > Bacteria > Alphaproteobacteria > Gluconobacter)
Projected from a reference pathway through KEGG orthologs, so not all of it need apply to this organism.

## Interactions and regulation (reference wiring, genes placed by orthology)
- A0U94_07920 [MMAB] activates Cob(II)alamin by binding.

## Genes
- A0U94_07920: cob(I)yrinic acid a c-diamide adenosyltransferase [K00798; EC 2.5.1.17]
- A0U94_04480: methionine synthase [K00548; EC 2.1.1.13]

This pathway is Cobalamin transport and metabolism - Gluconobacter albidus.
KEGG pathway gal04980
Class: Organismal Systems > Digestive system
